Organism: Zostera marina
Source: MapMan bin assignment (PLAZA 5.0)

Genes assigned to this bin (1):
- Zosma06g11350

MapMan bin: Protein homeostasis > ubiquitin-proteasome system > ubiquitin-fold protein deconjugation > ubiquitin deconjugation > UBP deubiquitinase activities > deubiquitinase (UBP6-7)
Identifier: 19.2.3.1.1.4
Parent bin: Protein homeostasis > ubiquitin-proteasome system > ubiquitin-fold protein deconjugation > ubiquitin deconjugation > UBP deubiquitinase activities
